L-methionine biosynthesis via salvage pathway in Syntrophothermus lipocalidus DSM 12680

Class: Amino-acid biosynthesis. Proteins placed by automatic annotation (unreviewed entries).

Sub-pathway: L-methionine from S-methyl-5-thio-alpha-D-ribose 1-phosphate
Step 1 of 6: S-methyl-5-thioribose-1-phosphate isomerase (EC 5.3.1.23). Genes: mtnA (Slip_1283, D7CMW9)
  5-(methylsulfanyl)-alpha-D-ribose 1-phosphate = 5-(methylsulfanyl)-D-ribulose 1-phosphate [RHEA:19989]
